Organism: Micromonas sp
Source: PlantRegMap
Method: promoter scan with the factor's binding motif, no further support

Genes with the motif in their promoter (191):
AZW_est_orfs.Chr_01_1559_3202795:1, AZW_EuGene.0100010254, AZW_PierreAnnot2.00077, AZW_PierreAnnot2.00086, estExt_fgenesh2_kg.C_Chr_050006, estExt_fgenesh2_kg.C_Chr_150010, estExt_fgenesh2_pg.C_Chr_020337, estExt_fgenesh2_pg.C_Chr_030515, estExt_fgenesh2_pg.C_Chr_040065, estExt_fgenesh2_pg.C_Chr_110049, estExt_fgenesh2_pg.C_Chr_120081, estExt_fgenesh2_pg.C_Chr_150006, estExt_fgenesh2_pg.C_Chr_150059, estExt_Genewise2.C_Chr_010662, estExt_Genewise2.C_Chr_010728, estExt_Genewise2.C_Chr_030703, estExt_Genewise2.C_Chr_150355, estExt_Genewise2.C_Chr_170031, estExt_Genewise2Plus.C_Chr_010300, estExt_Genewise2Plus.C_Chr_020301, estExt_Genewise2Plus.C_Chr_020784, estExt_Genewise2Plus.C_Chr_020952, estExt_Genewise2Plus.C_Chr_040533, estExt_Genewise2Plus.C_Chr_060453, est_cluster_kg.Chr_02__110__3200294:1,
est_cluster_kg.Chr_02__68__3202028:1, est_cluster_kg.Chr_03__162__3202475:1, est_cluster_kg.Chr_05__34__3200949:1, est_cluster_kg.Chr_05__73__3199960:1, est_cluster_kg.Chr_07__170__3200393:2, est_cluster_kg.Chr_07__37__3202472:1, est_cluster_kg.Chr_09__121__3199135:1, est_cluster_kg.Chr_11__43__3200597:2, est_cluster_kg.Chr_13__95__3201998:2, est_cluster_kg.Chr_14__26__3199855:1, est_cluster_kg.Chr_14__89__3202505:2, est_cluster_kg.Chr_15__56__3199804:1, est_cluster_kg.Chr_16__55__3200923:1, est_orfs.Chr_01_1423_3200108:2, est_orfs.Chr_02_3840_3201885:1, est_orfs.Chr_04_2825_3201561:1, est_orfs.Chr_05_290_3200994:1, est_orfs.Chr_08_3060_3201096:1, est_orfs.Chr_10_3732_3202311:2, est_orfs.Chr_14_1939_3200612:1, est_orfs.Chr_15_687_3201273:1, est_orfs.Chr_17_3073_3199040:1, EuGene.0100010182, EuGene.0100010339, EuGene.0100010508,
EuGene.0100010844, EuGene.0100010845, EuGene.0200010149, EuGene.0200010188, EuGene.0200010195, EuGene.0200010304, EuGene.0200010346, EuGene.0200010477, EuGene.0200010531, EuGene.0200010600, EuGene.0200010601, EuGene.0200010654, EuGene.0200010748, EuGene.0200010749, EuGene.0200010901, EuGene.0300010126, EuGene.0300010127, EuGene.0300010132, EuGene.0300010182, EuGene.0300010430, EuGene.0300010599, EuGene.0300010660, EuGene.0300010815, EuGene.0400010028, EuGene.0400010068,
EuGene.0400010260, EuGene.0400010682, EuGene.0400010683, EuGene.0400010787, EuGene.0500010135, EuGene.0500010136, EuGene.0500010438, EuGene.0500010451, EuGene.0600010116, EuGene.0600010214, EuGene.0600010375, EuGene.0600010675, EuGene.0700010087, EuGene.0700010088, EuGene.0700010183, EuGene.0700010231, EuGene.0700010252, EuGene.0700010660, EuGene.0800010337, EuGene.0800010530, EuGene.0800010531, EuGene.0900010438, EuGene.0900010439, EuGene.1000010108, EuGene.1100010044,
EuGene.1100010213, EuGene.1100010234, EuGene.1100010501, EuGene.1200010196, EuGene.1200010454, EuGene.1200010465, EuGene.1200010472, EuGene.1300010003, EuGene.1300010004, EuGene.1300010032, EuGene.1300010450, EuGene.1300010452, EuGene.1300010479, EuGene.1400010083, EuGene.1400010190, EuGene.1400010266, EuGene.1400010267, EuGene.1400010293, EuGene.1400010389, EuGene.1400010410, EuGene.1400010411, EuGene.1500010091, EuGene.1500010116, EuGene.1500010209, EuGene.1500010219,
EuGene.1600010086, EuGene.1600010148, EuGene.1600010153, e_gw2.01.517.1, e_gw2.02.324.1, e_gw2.02.633.1, e_gw2.02.693.1, e_gw2.02.836.1, e_gw2.03.203.1, e_gw2.03.387.1, e_gw2.03.580.1, e_gw2.04.416.1, e_gw2.04.433.1, e_gw2.05.291.1, e_gw2.05.309.1, e_gw2.05.389.1, e_gw2.05.497.1, e_gw2.05.952.1, e_gw2.06.112.1, e_gw2.06.176.1, e_gw2.06.604.1, e_gw2.06.910.1, e_gw2.08.332.1, e_gw2.11.28.1, e_gw2.11.653.1,
e_gw2.13.301.1, e_gw2.13.397.1, e_gw2.15.115.1, e_gw2.15.352.1, e_gw2.16.125.1, e_gw2.16.335.1, fgenesh2_pg.C_Chr_02000224, fgenesh2_pg.C_Chr_02000376, fgenesh2_pg.C_Chr_02000377, fgenesh2_pg.C_Chr_03000004, fgenesh2_pg.C_Chr_03000123, fgenesh2_pg.C_Chr_03000545, fgenesh2_pg.C_Chr_04000237, fgenesh2_pg.C_Chr_05000296, fgenesh2_pg.C_Chr_06000075, fgenesh2_pg.C_Chr_07000071, fgenesh2_pg.C_Chr_07000133, fgenesh2_pg.C_Chr_10000026, fgenesh2_pg.C_Chr_11000319, fgenesh2_pg.C_Chr_12000116, fgenesh2_pg.C_Chr_12000294, fgenesh2_pg.C_Chr_14000020, fgenesh2_pg.C_Chr_14000067, fgenesh2_pg.C_Chr_16000100, fgenesh2_pm.C_Chr_16000017,
gw2.02.290.1, gw2.02.480.1, gw2.03.872.1, gw2.05.172.1, gw2.07.261.1, gw2.08.546.1, gw2.09.244.1, gw2.11.171.1, gw2.14.321.1, gw2.16.304.1, MSI_est_cluster_kg.Chr_02__60__3201409:1, MSI_est_cluster_kg.Chr_14__87__3202244:1, MSI_est_orfs.Chr_01_1131_3201953:1, MSI_PierreAnnot_Cup93, PierreAnnot_Cog4, SAR_EuGene.0100010729

Regulon: EuGene.0100010588 targets
